Organism: Evansella caseinilytica. Proteins placed by automatic annotation (unreviewed entries).

Member: tRNA (guanine(46)-N(7))-methyltransferase (EC 2.1.1.33). Genes: trmB (SAMN05421736_10959, A0A1H3RWN1)
  guanosine(46) in tRNA + S-adenosyl-L-methionine = N(7)-methylguanosine(46) in tRNA + S-adenosyl-L-homocysteine [RHEA:42708]

Pathway: N(7)-methylguanine-tRNA biosynthesis (trna modification) in Evansella caseinilytica.
